# Valine, leucine and isoleucine degradation - Naumovozyma dairenensis
KEGG pathway ndi00280
Organism: Naumovozyma dairenensis (Eukaryotes > Fungi > Ascomycetes > Saccharomycetes)
Genes are placed on KEGG's reference pathway by orthology. The organism may not use every step.
Class: Metabolism > Amino acid metabolism

## Reactions
  L-Leucine <=> 4-Methyl-2-oxopentanoate. L-Leucine + 2-Oxoglutarate <=> 4-Methyl-2-oxopentanoate + L-Glutamate (R01090, EC 2.6.1.42). Catalysed by branched-chain amino acid aminotransferase: NDAI0D03470 (NDAI_0D03470), NDAI0J02960 (NDAI_0J02960).
  Enzyme N6-(dihydrolipoyl)lysine => Enzyme N6-(lipoyl)lysine. Enzyme N6-(dihydrolipoyl)lysine + NAD+ <=> Enzyme N6-(lipoyl)lysine + NADH + H+ (R07618, EC 1.8.1.4). Catalysed by dihydrolipoyl dehydrogenase: NDAI0C06400 (NDAI_0C06400).
  2-Methylacetoacetyl-CoA => Propanoyl-CoA + Acetyl-CoA. Propanoyl-CoA + Acetyl-CoA <=> CoA + 2-Methylacetoacetyl-CoA (R00927, EC 2.3.1.16). Catalysed by acetyl-CoA acyltransferase 1: NDAI0C02520 (NDAI_0C02520).
  Acetyl-CoA <=> Acetoacetyl-CoA. 2 Acetyl-CoA <=> CoA + Acetoacetyl-CoA (R00238, EC 2.3.1.16, 2.3.1.9). Catalysed by acetyl-CoA C-acetyltransferase: NDAI0E03200 (NDAI_0E03200); acetyl-CoA acyltransferase 1: NDAI0C02520.
  Acetyl-CoA + Acetoacetyl-CoA => (S)-3-Hydroxy-3-methylglutaryl-CoA. (S)-3-Hydroxy-3-methylglutaryl-CoA + CoA <=> Acetyl-CoA + H2O + Acetoacetyl-CoA (R01978, EC 2.3.3.10). Catalysed by hydroxymethylglutaryl-CoA synthase: NDAI0K00230 (NDAI_0K00230).
  (S)-3-Hydroxyisobutyryl-CoA => (S)-3-Hydroxyisobutyrate. (S)-3-Hydroxyisobutyryl-CoA + H2O <=> CoA + (S)-3-Hydroxyisobutyrate (R05064, EC 3.1.2.4). Catalysed by 3-hydroxyisobutyryl-CoA hydrolase: NDAI0A05710 (NDAI_0A05710).
  (S)-Methylmalonate semialdehyde => Methylmalonate. (S)-Methylmalonate semialdehyde + NAD+ + H2O <=> Methylmalonate + NADH + H+ (R03869, EC 1.2.1.3). Catalysed by aldehyde dehydrogenase (NAD+): NDAI0A03250 (NDAI_0A03250), NDAI0A08890 (NDAI_0A08890), NDAI0E02900 (NDAI_0E02900), NDAI0E04930 (NDAI_0E04930), NDAI0H02390 (NDAI_0H02390), NDAI0H03250 (NDAI_0H03250).
  L-Valine <=> 3-Methyl-2-oxobutanoic acid. L-Valine + 2-Oxoglutarate <=> 3-Methyl-2-oxobutanoic acid + L-Glutamate (R01214, EC 2.6.1.42). Catalysed by branched-chain amino acid aminotransferase: NDAI0D03470, NDAI0J02960.
  L-Isoleucine <=> (S)-3-Methyl-2-oxopentanoic acid. L-Isoleucine + 2-Oxoglutarate <=> (S)-3-Methyl-2-oxopentanoic acid + L-Glutamate (R02199, EC 2.6.1.42). Catalysed by branched-chain amino acid aminotransferase: NDAI0D03470, NDAI0J02960.
  L-3-Aminoisobutanoate <=> (S)-Methylmalonate semialdehyde. L-3-Aminoisobutanoate + 2-Oxoglutarate <=> (S)-Methylmalonate semialdehyde + L-Glutamate (R04188, EC 2.6.1.22). Catalysed by 4-aminobutyrate aminotransferase / (S)-3-amino-2-methylpropionate transaminase: NDAI0D03850 (NDAI_0D03850).
